Huntington disease - Pteropus vampyrus (large flying fox)
KEGG pathway pvp05016
Organism: Pteropus vampyrus (large flying fox) (Eukaryotes > Animals > Mammals > Chiroptera)
Projected from a reference pathway through KEGG orthologs, so not all of it need apply to this organism.
Class: Human Diseases > Neurodegenerative disease

Huntington disease (HD) is an autosomal-dominant neurodegenerative disorder that primarily affects medium spiny striatal neurons (MSN). The symptoms are choreiform, involuntary movements, personality changes and dementia. HD is caused by a CAG repeat expansion in the IT15 gene, which results in a long stretch of polyglutamine (polyQ) close to the amino-terminus of the HD protein huntingtin (Htt). Mutant Htt (mHtt) has effects both in the cytoplasm and in the nucleus. Full-length huntingtin is cleaved by proteases in the cytoplasm, leading to the formation of cytoplasmic and neuritic aggregates. mHtt also alters vesicular transport and recycling, causes cytosolic and mitochondrial Ca2+  overload, triggers endoplasmic reticulum stress through proteasomal dysfunction, and impairs autophagy function, increasing neuronal death susceptibility. N-terminal fragments containing the polyQ strech translocate to the nucleus where they impair transcription and induce neuronal death.

Interactions and regulation (reference wiring, genes placed by orthology):
- Key: -> activation, -| inhibition, => induced expression, =| repressed expression, --- binding, -+- dissociation, ..> indirect effect, -/- lost interaction, ... state change.
- HTT -/- REST
- the complex of REST + RCOR1 + SIN3A + HDAC1/HDAC2 =| BDNF
- HTT -/- the complex of CLTA group (CLTA, CLTB, CLTCL1, CLTC) + AP2A1 group (AP2A1, AP2A2, AP2B1, AP2M1, AP2S1) + HIP1
- HTT -> MAPK8/MAPK10/MAPK9
- MAPK8/MAPK10/MAPK9 -| KIF5C group (KIF5C, KIF5B, KLC4, KLC3, KLC2, KLC1) (phosphorylation)
- HTT -/- HIP1
- the complex of HIP1 + IFT57 + CASP8 -> CASP3
- the complex of CREB1 group (CREB1, CREB3L1, CREB3L2, CREB3L4, CREB3, CREB3L3, 105293217 [CREB5]) + HTT + TAF4B/TAF4 -/- PPARGC1A
- PPARGC1A -/- TFAM; NRF1; SOD1 group (SOD1, 105292457 [SOD1], 105305094 [SOD1], 111745811 [SOD1]); SOD2; GPX7 group (GPX7, GPX3, GPX1, GPX8, GPX5, GPX2)
- HTT -| STX1A
- STX1A -| CACNA1B
- the complex of HTT + TP53 => BAX; BBC3
- L-Glutamate -> GRM5; GRIN1/GRIN2B; GRIA1 group (GRIA1, GRIA2, GRIA3, GRIA4)
- GRM5 -> 105302452 [GNAQ]
- 105302452 [GNAQ] -> PLCB2 group (PLCB2, PLCB3, PLCB4, PLCB1)
- PLCB2 group -> D-myo-Inositol 1,4,5-trisphosphate
- D-myo-Inositol 1,4,5-trisphosphate -> ITPR1
- DLG4 -> GRIN1/GRIN2B
- Calcium cation -> TGM2
- HTT -> ITPR1
- HTT -| SDHA group (SDHA, SDHB, SDHC, SDHD); 105301194 [UQCRFS1] group (105301194 [UQCRFS1], 105301970 [CYC1], 105302414 [QCR1], 105306053 [QCR2], 105297147 [QCR6], 105300597 [QCR7], 105311019 [QCR8], 105300922 [QCR9], 105302219 [QCR10])
- HTT -| KCNJ10 (indirect effect)
- the complex of ERN1 + TRAF2 -> MAP3K5
- MAP3K5 -> MAP2K7
- MAP2K7 -> MAPK8/MAPK10/MAPK9 (phosphorylation)
- HTT -> MAP3K10
- HTT -| the complex of PSMA6 group (PSMA6, PSMA2, PSMA4, PSMA8, PSMA5, PSMA1, PSMA3, PSMB6, PSMB7, PSMB3, PSMB2, PSMB5, PSMB1, PSMB4, 105307466 [PSMA7]) + PSMC2 group (PSMC2, PSMC1, PSMC4, PSMC6, PSMC3, PSMC5, PSMD2, PSMD1, PSMD3, PSMD9, PSMD12, PSMD11, PSMD6, PSMD7, PSMD13, PSMD4, PSMD14, PSMD8, ADRM1, SEM1)
- MAP3K10 -> MAP2K7 (phosphorylation)
- 105293163 [CYC] -> CASP9
- CASP9 -> CASP3
- APAF1 -> CASP9
- MTOR -| the complex of ULK1/ULK2 + ATG13 + RB1CC1 + ATG101 (phosphorylation)
- AMBRA1 -> BECN2/BECN1 (phosphorylation)
- HTT -| BECN2/BECN1
- ATG2A/ATG2B --- WIPI2
- RB1CC1 -> the complex of BECN2/BECN1 + PIK3R4 + NRBF2 + PIK3C3 + ATG14 (phosphorylation)
- the complex of BECN2/BECN1 + PIK3R4 + NRBF2 + PIK3C3 + ATG14 -> 1-Phosphatidyl-1D-myo-inositol 3-phosphate
- 1-Phosphatidyl-1D-myo-inositol 3-phosphate -> WIPI2

Genes:
- DNAL4 (105288264): dynein light chain 4, axonemal [K10412]
- APAF1 (105288270): apoptotic protease-activating factor 1 [K02084]
- POLR2F (105288316): DNA-directed RNA polymerases I, II, and III subunit RPABC2 isoform X1 [K03014]
- KLC4 (105288463): kinesin light chain 4 isoform X1 [K10407]
- DNAH8 (105288552): dynein heavy chain 8, axonemal [K10408]
- PLCB2 (105288781): 1-phosphatidylinositol 4,5-bisphosphate phosphodiesterase beta-2 [K05858; EC 3.1.4.11]
- VDAC2 (105288878): voltage-dependent anion-selective channel protein 2 [K15040]
- MAPK8 (105288933): mitogen-activated protein kinase 8 isoform X1 [K04440; EC 2.7.11.24]
- PPIF (105288974): peptidyl-prolyl cis-trans isomerase F, mitochondrial [K09565; EC 5.2.1.8]
- PSMD9 (105289192): 26S proteasome non-ATPase regulatory subunit 9 [K06693]
- 105289274: cytochrome c oxidase subunit 6a [K02266]
- CLTCL1 (105289410): LOW QUALITY PROTEIN: clathrin heavy chain 2 [K04646]
- MAP3K5 (105289473): mitogen-activated protein kinase kinase kinase 5 [K04426; EC 2.7.11.25]
- TBPL1 (105289485): TATA box-binding protein-like protein 1 [K03120]
- MAPK10 (105289628): mitogen-activated protein kinase 10 [K04440; EC 2.7.11.24]
- GRIA1 (105289933): glutamate receptor 1 isoform X1 [K05197]
- SLC1A2 (105289976): excitatory amino acid transporter 2 isoform X1 [K05613]
- AMBRA1 (105290018): activating molecule in BECN1-regulated autophagy protein 1 isoform X1 [K17985]
- ATG13 (105290020): autophagy-related protein 13 isoform X1 [K08331]
- PSMC3 (105290037): 26S proteasome regulatory subunit 6A [K03065]
- NDUFS3 (105290042): NADH dehydrogenase [ubiquinone] iron-sulfur protein 3, mitochondrial isoform X1 [K03936; EC 7.1.1.2]
- CREB3L1 (105290070): cyclic AMP-responsive element-binding protein 3-like protein 1 isoform X1 [K09048]
- PSMC1 (105290124): 26S proteasome regulatory subunit 4 [K03062]
- NDUFA5 (105290165): NADH dehydrogenase [ubiquinone] 1 alpha subcomplex subunit 5 isoform X2 [K03949]
- ATP5MC3 (105290188): ATP synthase F(0) complex subunit C3, mitochondrial [K02128]
- NRF1 (105290196): nuclear respiratory factor 1 isoform X2 [K11831]
- HDAC1 (105290575): histone deacetylase 1 [K06067; EC 3.5.1.98]
- PSMB2 (105290624): proteasome subunit beta type-2 [K02734; EC 3.4.25.1]
- DNALI1 (105290643): LOW QUALITY PROTEIN: axonemal dynein light intermediate polypeptide 1 [K10410]
- DCTN1 (105290744): dynactin subunit 1 isoform X1 [K04648]
- ATP5PF (105290810): ATP synthase-coupling factor 6, mitochondrial [K02131]
- PSMD6 (105290990): 26S proteasome non-ATPase regulatory subunit 6 isoform X1 [K03037]
- 105291036: tubulin alpha-4A chain [K07374]
- 105291037: tubulin alpha-1B chain-like [K07374]
- PSMD14 (105291055): 26S proteasome non-ATPase regulatory subunit 14 [K03030]
- POLR2A (105291214): DNA-directed RNA polymerase II subunit RPB1 [K03006; EC 2.7.7.6]
- TP53 (105291226): cellular tumor antigen p53 isoform X1 [K04451]
- DNAH2 (105291230): dynein heavy chain 2, axonemal [K10408]
- DNAH9 (105291367): dynein heavy chain 9, axonemal [K10408]
- ULK2 (105291380): serine/threonine-protein kinase ULK2 [K08269; EC 2.7.11.1]
- RB1CC1 (105291422): RB1-inducible coiled-coil protein 1 [K17589]
- NDUFB2 (105291606): NADH dehydrogenase [ubiquinone] 1 beta subcomplex subunit 2, mitochondrial [K03958]
- CREB3L2 (105291624): cyclic AMP-responsive element-binding protein 3-like protein 2 [K09048]
- KIF5C (105291670): kinesin heavy chain isoform X1 [K10396; EC 5.6.1.3]
- ATP5F1C (105291714): ATP synthase subunit gamma, mitochondrial [K02136]
- DLG4 (105291735): disks large homolog 4 isoform X3 [K11828]
- PSMB6 (105291754): proteasome subunit beta type-6 [K02738; EC 3.4.25.1]
- PSMD11 (105291960): 26S proteasome non-ATPase regulatory subunit 11 [K03036]
- POLR2C (105292024): DNA-directed RNA polymerase II subunit RPB3 [K03011]
- GRIA2 (105292202): glutamate receptor 2 isoform X1 [K05198]
- TAF4B (105292261): transcription initiation factor TFIID subunit 4B isoform X1 [K03129]
- PSMA8 (105292262): proteasome subunit alpha type-7-like isoform X2 [K02731; EC 3.4.25.1]
- 105292457: superoxide dismutase [Cu-Zn]-like [K04565; EC 1.15.1.1]
- NDUFB9 (105292546): NADH dehydrogenase [ubiquinone] 1 beta subcomplex subunit 9 isoform X1 [K03965]
- DNAH14 (105292615): dynein heavy chain 14, axonemal [K10408]
- NDUFA8 (105292672): NADH dehydrogenase [ubiquinone] 1 alpha subcomplex subunit 8 [K03952]
- ATP5F1A (105292810): ATP synthase subunit alpha, mitochondrial [K02132]
- PIK3C3 (105292883): phosphatidylinositol 3-kinase catalytic subunit type 3 isoform X2 [K00914; EC 2.7.1.137]
- COX7A2L (105292938): cytochrome c oxidase subunit 7a [K02270]
- 105293163: cytochrome c [K08738]
- 105293217: cyclic AMP-responsive element-binding protein 5 [K09047]
- NDUFA9 (105293278): NADH dehydrogenase [ubiquinone] 1 alpha subcomplex subunit 9, mitochondrial [K03953]
- ATP5PD (105293340): ATP synthase subunit d, mitochondrial [K02138]
- DNAI2 (105293413): dynein intermediate chain 2, axonemal [K11143]
- DNAH17 (105293448): dynein heavy chain 17, axonemal [K10408]
- SLC25A31 (105293469): ADP/ATP translocase 4 [K05863]
- TFAM (105293487): transcription factor A, mitochondrial isoform X1 [K11830]
- CLTB (105293528): clathrin light chain B [K04645]
- VDAC1 (105293648): voltage-dependent anion-selective channel protein 1 [K05862]
- BDNF (105293721): brain-derived neurotrophic factor isoform X1 [K04355]
- POLR2B (105293755): DNA-directed RNA polymerase II subunit RPB2 [K03010; EC 2.7.7.6]
- REST (105293757): RE1-silencing transcription factor [K09222]
- 105293916: cytochrome c oxidase subunit 7b [K02271]
- COXFA4 (105294061): cytochrome c oxidase subunit NDUFA4 [K03948]
- SEM1 (105294208): 26S proteasome complex subunit SEM1 [K10881]
- GRM5 (105294211): metabotropic glutamate receptor 5 [K04604]
- SDHB (105294330): succinate dehydrogenase [ubiquinone] iron-sulfur subunit, mitochondrial [K00235; EC 1.3.5.1]
- CASP9 (105294412): caspase-9 [K04399; EC 3.4.22.62]
- MTOR (105294429): serine/threonine-protein kinase mTOR [K07203; EC 2.7.11.1]
- POLR2D (105294452): DNA-directed RNA polymerase II subunit RPB4 [K03012]
- WIPI2 (105294564): WD repeat domain phosphoinositide-interacting protein 2 isoform X1 [K17908]
- SLC25A4 (105294703): ADP/ATP translocase 1 [K05863]
- CASP3 (105294710): caspase-3 [K02187; EC 3.4.22.56]
- DNAH5 (105294780): dynein heavy chain 5, axonemal [K10408]
- PSMB7 (105294870): proteasome subunit beta type-7 [K02739; EC 3.4.25.1]
- 105294928: cytochrome c oxidase subunit 7b [K02271]
- ITPR1 (105295171): inositol 1,4,5-trisphosphate receptor type 1 [K04958]
- HDAC2 (105295257): histone deacetylase 2 [K06067; EC 3.5.1.98]
- PSMC2 (105295499): 26S proteasome regulatory subunit 7 [K03061]
- PPARGC1A (105295511): peroxisome proliferator-activated receptor gamma coactivator 1-alpha isoform X1 [K07202]
- 105295516: ADP/ATP translocase 3-like [K05863]
- SDHD (105295633): succinate dehydrogenase [ubiquinone] cytochrome b small subunit, mitochondrial isoform X1 [K00237]
- ATP5PO (105295843): ATP synthase subunit O, mitochondrial [K02137]
- NDUFA12 (105295986): NADH dehydrogenase [ubiquinone] 1 alpha subcomplex subunit 12 [K11352]
- TUBB1 (105296085): tubulin beta-1 chain [K07375]
- ATP5F1E (105296096): ATP synthase subunit epsilon, mitochondrial [K02135]
- NDUFV2 (105296192): NADH dehydrogenase [ubiquinone] flavoprotein 2, mitochondrial [K03943; EC 7.1.1.2]
- CLTA (105296219): clathrin light chain A [K04644]
- CREB3L4 (105296460): cyclic AMP-responsive element-binding protein 3-like protein 4 [K09048]
- TGM2 (105296515): protein-glutamine gamma-glutamyltransferase 2 [K05625; EC 2.3.2.13]
- NDUFA13 (105296558): NADH dehydrogenase [ubiquinone] 1 alpha subcomplex subunit 13 isoform X2 [K11353]
- 105296776: tubulin beta-2A chain [K07375]
- ATP5PB (105296904): ATP synthase F(0) complex subunit B1, mitochondrial [K02127]
- 105297147: ubiquinol-cytochrome c reductase subunit 6 [K00416]
- TUBA8 (105297234): tubulin alpha-8 chain [K07374]
- PSMA5 (105297267): proteasome subunit alpha type-5 [K02729; EC 3.4.25.1]
- BBC3 (105297315): bcl-2-binding component 3 [K10132]
- AP2S1 (105297318): AP-2 complex subunit sigma [K11827]
- KLC3 (105297346): kinesin light chain 3 [K10407]
- GRIA4 (105297445): glutamate receptor 4 isoform X2 [K05200]
- TUBA1B (105297536): tubulin alpha-1B chain isoform X1 [K07374]
- 105297537: tubulin alpha-1B chain-like [K07374]
- 105297584: tubulin alpha-1C chain-like [K07374]
- 105297603: NADH dehydrogenase (ubiquinone) 1 subunit C2 [K03968]
- PSMD12 (105297704): 26S proteasome non-ATPase regulatory subunit 12 isoform X1 [K03035]
- PSMC5 (105297724): 26S proteasome regulatory subunit 8 isoform X1 [K03066]
- ERN1 (105297760): LOW QUALITY PROTEIN: serine/threonine-protein kinase/endoribonuclease IRE1 [K08852; EC 2.7.11.1, 3.1.26.-]
- POLR2G (105297813): DNA-directed RNA polymerase II subunit RPB7 [K03015]
- 105297836: cytochrome c oxidase subunit 8 [K02273]
- PLCB3 (105297846): 1-phosphatidylinositol 4,5-bisphosphate phosphodiesterase beta-3 [K05858; EC 3.1.4.11]
- ATG2A (105297863): autophagy-related protein 2 homolog A isoform X1 [K17906]
- KLC2 (105297932): kinesin light chain 2 isoform X1 [K10407]
- NDUFA6 (105298025): NADH dehydrogenase [ubiquinone] 1 alpha subcomplex subunit 6 [K03950]
- EP300 (105298051): histone acetyltransferase p300 isoform X1 [K04498; EC 2.3.1.48]
- CASP8 (105298127): caspase-8 [K04398; EC 3.4.22.61]
- NDUFB3 (105298131): NADH dehydrogenase [ubiquinone] 1 beta subcomplex subunit 3 isoform X1 [K03959]
- DNAH7 (105298163): dynein heavy chain 7, axonemal [K10408]
- KIF5B (105298309): kinesin-1 heavy chain isoform X1 [K10396; EC 5.6.1.3]
- CREB1 (105298404): cyclic AMP-responsive element-binding protein 1 isoform X1 [K05870]
- NDUFS1 (105298415): NADH-ubiquinone oxidoreductase 75 kDa subunit, mitochondrial [K03934; EC 7.1.1.2]
- DNAH6 (105298543): dynein heavy chain 6, axonemal [K10408]
- TUBB4B (105298557): tubulin beta-4B chain [K07375]
- GRIN1 (105298564): glutamate receptor ionotropic, NMDA 1 isoform X1 [K05208]
- CACNA1B (105298593): voltage-dependent N-type calcium channel subunit alpha-1B [K04849]
- TRAF2 (105298613): TNF receptor-associated factor 2 [K03173; EC 2.3.2.27]
- PLCB4 (105298737): 1-phosphatidylinositol 4,5-bisphosphate phosphodiesterase beta-4 isoform X1 [K05858; EC 3.1.4.11]
- ATG2B (105298800): autophagy-related protein 2 homolog B [K17906]
- NRBF2 (105298814): nuclear receptor-binding factor 2 isoform X1 [K21246]
- 105298839: cytochrome c oxidase subunit 4 [K02263]
- GPX7 (105298980): glutathione peroxidase 7 [K00432; EC 1.11.1.9]
- PPARG (105299024): peroxisome proliferator-activated receptor gamma isoform X1 [K08530]
- DNAL1 (105299248): dynein light chain 1, axonemal isoform X1 [K10411]
- RCOR1 (105299286): REST corepressor 1 isoform X1 [K11829]
- PLCB1 (105299444): 1-phosphatidylinositol 4,5-bisphosphate phosphodiesterase beta-1 [K05858; EC 3.1.4.11]
- DCTN4 (105299454): dynactin subunit 4 [K10426]
- GPX3 (105299460): glutathione peroxidase 3 [K00432; EC 1.11.1.9]
- ULK1 (105299561): serine/threonine-protein kinase ULK1 isoform X1 [K21357; EC 2.7.11.1]
- STX1A (105299678): syntaxin-1A isoform X1 [K04560]
- HIP1 (105299689): huntingtin-interacting protein 1 [K04559]
- POLR2J (105299706): DNA-directed RNA polymerase II subunit RPB11-a [K03008]
- DNAH12 (105299873): dynein heavy chain 12, axonemal [K10408]
- DCTN6 (105299885): dynactin subunit 6 [K10428]
- MAPK9 (105299978): mitogen-activated protein kinase 9 isoform X1 [K04440; EC 2.7.11.24]
- PSMD8 (105300193): 26S proteasome non-ATPase regulatory subunit 8 isoform X2 [K03031]
- MAP3K10 (105300213): LOW QUALITY PROTEIN: mitogen-activated protein kinase kinase kinase 10 [K04418; EC 2.7.11.25]
- PSMC4 (105300217): 26S proteasome regulatory subunit 6B [K03063]
- DNAH1 (105300378): dynein heavy chain 1, axonemal [K10408]
- PSMB5 (105300529): proteasome subunit beta type-5 [K02737; EC 3.4.25.1]
- VDAC3 (105300538): voltage-dependent anion-selective channel protein 3 isoform X1 [K15041]
- 105300597: ubiquinol-cytochrome c reductase subunit 7 [K00417]
- KCNJ10 (105300719): ATP-sensitive inward rectifier potassium channel 10 [K05003]
- NDUFB1 (105300789): NADH dehydrogenase [ubiquinone] 1 beta subcomplex subunit 1 isoform X2 [K03957]
- NDUFB4 (105300868): NADH dehydrogenase [ubiquinone] 1 beta subcomplex subunit 4 [K03960]
- 105300922: ubiquinol-cytochrome c reductase subunit 9 [K00419]
- NDUFA11 (105301070): NADH dehydrogenase [ubiquinone] 1 alpha subcomplex subunit 11 [K03956]
- TUBB4A (105301083): tubulin beta-4A chain [K07375]
- 105301194: cytochrome b-c1 complex subunit Rieske, mitochondrial [K00411; EC 7.1.1.8]
- HTT (105301227): huntingtin [K04533]
- SOD1 (105301261): superoxide dismutase [Cu-Zn] [K04565; EC 1.15.1.1]
- NDUFS6 (105301308): NADH dehydrogenase [ubiquinone] iron-sulfur protein 6, mitochondrial [K03939]
- SDHA (105301309): succinate dehydrogenase [ubiquinone] flavoprotein subunit, mitochondrial [K00234; EC 1.3.5.1]
- ADRM1 (105301411): proteasomal ubiquitin receptor ADRM1 isoform X1 [K06691]
- PSMA1 (105301482): proteasome subunit alpha type-1 [K02725; EC 3.4.25.1]
- UCP1 (105301572): mitochondrial brown fat uncoupling protein 1 [K08769]
- NDUFAB1 (105301667): acyl carrier protein, mitochondrial [K03955]
- DCTN5 (105301679): dynactin subunit 5 [K10427]
- AP2A1 (105301729): AP-2 complex subunit alpha-1 [K11824]
- BAX (105301762): apoptosis regulator BAX isoform X1 [K02159]
- 105301970: ubiquinol-cytochrome c reductase cytochrome c1 subunit [K00413]
- CLTC (105302106): clathrin heavy chain 1 isoform X1 [K04646]
- 105302219: ubiquinol-cytochrome c reductase subunit 10 [K00420]
- NDUFS7 (105302238): NADH dehydrogenase [ubiquinone] iron-sulfur protein 7, mitochondrial isoform X2 [K03940; EC 7.1.1.2]
- POLR2E (105302240): DNA-directed RNA polymerases I, II, and III subunit RPABC1 isoform X1 [K03013]
- GPX1 (105302384): glutathione peroxidase 1 [K00432; EC 1.11.1.9]
- 105302414: ubiquinol-cytochrome c reductase core subunit 1 [K00414]
- 105302452: guanine nucleotide-binding protein G(q) subunit alpha [K04634]
- COXFA4L2 (105302549): NADH dehydrogenase [ubiquinone] 1 alpha subcomplex subunit 4-like 2 isoform X2 [K03948]
- ATP5F1B (105302566): ATP synthase subunit beta, mitochondrial [K02133; EC 7.1.2.2]
- ATP5MC2 (105302646): ATP synthase F(0) complex subunit C2, mitochondrial [K02128]
- SP1 (105302655): transcription factor Sp1 isoform X1 [K04684]
- GRIN2B (105302783): glutamate receptor ionotropic, NMDA 2B [K05210]
- 105302898: cytochrome c oxidase subunit 6c [K02268]
- POLR2K (105302901): DNA-directed RNA polymerases I, II, and III subunit RPABC4 [K03009]
- CREBBP (105303098): CREB-binding protein [K04498; EC 2.3.1.48]
- PSMA6 (105303190): proteasome subunit alpha type-6 [K02730; EC 3.4.25.1]
- PSMA2 (105303219): proteasome subunit alpha type-2 isoform X1 [K02726; EC 3.4.25.1]
- NDUFB10 (105303324): NADH dehydrogenase [ubiquinone] 1 beta subcomplex subunit 10 isoform X1 [K03966]
- NDUFS2 (105303396): NADH dehydrogenase [ubiquinone] iron-sulfur protein 2, mitochondrial [K03935; EC 7.1.1.2]
- SDHC (105303403): succinate dehydrogenase cytochrome b560 subunit, mitochondrial [K00236]
- PSMB1 (105303717): proteasome subunit beta type-1 [K02732; EC 3.4.25.1]
- TBP (105303723): TATA-box-binding protein [K03120]
- PSMD4 (105303837): 26S proteasome non-ATPase regulatory subunit 4 isoform X1 [K03029]
- PSMB4 (105303843): proteasome subunit beta type-4 [K02736; EC 3.4.25.1]
- 105303918: cytochrome c oxidase subunit 7c [K02272]
- GRIA3 (105304244): glutamate receptor 3 isoform X1 [K05199]
- KLC1 (105304445): kinesin light chain 1 [K10407]
- 105304499: cytochrome c oxidase subunit 6a [K02266]
- NDUFB8 (105304627): NADH dehydrogenase [ubiquinone] 1 beta subcomplex subunit 8, mitochondrial [K03964]
- TUBB3 (105304852): tubulin beta-3 chain [K07375]
- 105304910: cytochrome c oxidase subunit 6b [K02267]
- AP2B1 (105304972): AP-2 complex subunit beta isoform X1 [K11825]
- 105305094: superoxide dismutase [Cu-Zn]-like [K04565; EC 1.15.1.1]
- NDUFA10 (105305214): NADH dehydrogenase [ubiquinone] 1 alpha subcomplex subunit 10, mitochondrial [K03954]
- NDUFV3 (105305394): NADH dehydrogenase [ubiquinone] flavoprotein 3, mitochondrial [K03944]
- BECN2 (105305404): beclin-2 [K08334]
- NDUFB11 (105305449): NADH dehydrogenase [ubiquinone] 1 beta subcomplex subunit 11, mitochondrial [K11351]
- 105305502: cytochrome c oxidase subunit 4 [K02263]
- SLC25A5 (105305546): ADP/ATP translocase 2 [K05863]
- NDUFA1 (105305558): NADH dehydrogenase [ubiquinone] 1 alpha subcomplex subunit 1 [K03945]
- SOD2 (105305666): superoxide dismutase [Mn], mitochondrial [K04564; EC 1.15.1.1]
- NDUFS4 (105305799): NADH dehydrogenase [ubiquinone] iron-sulfur protein 4, mitochondrial isoform X2 [K03937]
- GPX8 (105305805): probable glutathione peroxidase 8 isoform X1 [K00432; EC 1.11.1.9]
- AP2A2 (105305962): AP-2 complex subunit alpha-2 [K11824]
- POLR2L (105305985): DNA-directed RNA polymerases I, II, and III subunit RPABC5 [K03007]
- 105306053: ubiquinol-cytochrome c reductase core subunit 2 [K00415]
- DNAH3 (105306057): dynein heavy chain 3, axonemal [K10408]
- PSMD1 (105306136): 26S proteasome non-ATPase regulatory subunit 1 [K03032]
- 105306187: dynein heavy chain 10, axonemal-like [K10408]
- BECN1 (105306274): beclin-1 isoform X1 [K08334]
- HAP1 (105306339): LOW QUALITY PROTEIN: huntingtin-associated protein 1 [K04647]
- TUBB6 (105306353): tubulin beta-6 chain [K07375]
- NDUFS5 (105306380): NADH dehydrogenase [ubiquinone] iron-sulfur protein 5 [K03938]
- NDUFB6 (105306407): NADH dehydrogenase [ubiquinone] 1 beta subcomplex subunit 6 isoform X1 [K03962]
- DNAI1 (105306431): dynein intermediate chain 1, axonemal [K10409]
- DCTN3 (105306436): dynactin subunit 3 isoform X4 [K10425]
- CREB3 (105306466): cyclic AMP-responsive element-binding protein 3 isoform X1 [K09048]
- NDUFV1 (105306559): NADH dehydrogenase [ubiquinone] flavoprotein 1, mitochondrial isoform X1 [K03942; EC 7.1.1.2]
- NDUFS8 (105306564): NADH dehydrogenase [ubiquinone] iron-sulfur protein 8, mitochondrial isoform X1 [K03941; EC 7.1.1.2]
- 105306643: cytochrome c oxidase subunit 6b [K02267]
- POLR2I (105306673): DNA-directed RNA polymerase II subunit RPB9 [K03017]
- CREB3L3 (105306745): cyclic AMP-responsive element-binding protein 3-like protein 3 [K09048]
- GPX5 (105306771): epididymal secretory glutathione peroxidase isoform X1 [K00432; EC 1.11.1.9]
- ACTR1B (105306782): beta-centractin isoform X1 [K16575]
- 105306783: cytochrome c oxidase subunit 5b [K02265]
- 105306845: cytochrome c oxidase subunit 5a [K02264]
- SIN3A (105306854): paired amphipathic helix protein Sin3a [K11644]
- POLR2H (105306947): DNA-directed RNA polymerases I, II, and III subunit RPABC3 [K03016]
- NDUFA2 (105306976): NADH dehydrogenase [ubiquinone] 1 alpha subcomplex subunit 2 [K03946]
- PSMD2 (105307005): 26S proteasome non-ATPase regulatory subunit 2 [K03028]
- ATG101 (105307010): autophagy-related protein 101 [K19730]
- AP2M1 (105307108): AP-2 complex subunit mu isoform X1 [K11826]
- PSMD7 (105307210): 26S proteasome non-ATPase regulatory subunit 7 [K03038]
- ATP5MC1 (105307242): ATP synthase F(0) complex subunit C1, mitochondrial [K02128]
- PSMA4 (105307329): proteasome subunit alpha type-4 [K02728; EC 3.4.25.1]
- DCTN2 (105307381): dynactin subunit 2 isoform X1 [K10424]
- SLC1A3 (105307450): excitatory amino acid transporter 1 isoform X1 [K05614]
- TAF4 (105307464): transcription initiation factor TFIID subunit 4 [K03129]
- 105307466: proteasome subunit alpha type-7 [K02731; EC 3.4.25.1]
- NDUFB5 (105307507): NADH dehydrogenase [ubiquinone] 1 beta subcomplex subunit 5, mitochondrial [K03961]
- PSMD3 (105307510): 26S proteasome non-ATPase regulatory subunit 3 [K03033]
- MAP2K7 (105307700): dual specificity mitogen-activated protein kinase kinase 7 [K04431; EC 2.7.12.2]
- NDUFA7 (105307710): NADH dehydrogenase [ubiquinone] 1 alpha subcomplex subunit 7 [K03951]
- 105307875: cytochrome c oxidase subunit 7a [K02270]
- 105307890: cytochrome c oxidase subunit 7a [K02270]
- PIK3R4 (105307906): phosphoinositide 3-kinase regulatory subunit 4 isoform X1 [K08333; EC 2.7.11.1]
- 105308002: ADP/ATP translocase 3 [K05863]
- TUBB (105308138): tubulin beta chain [K07375]
- PSMB3 (105308386): proteasome subunit beta type-3 [K02735; EC 3.4.25.1]
- GPX2 (105308414): glutathione peroxidase 2 [K00432; EC 1.11.1.9]
- NDUFB7 (105308512): NADH dehydrogenase [ubiquinone] 1 beta subcomplex subunit 7 [K03963]
- IFT57 (105308580): intraflagellar transport protein 57 homolog [K04638]
- 105308883: cytochrome c oxidase subunit 7b [K02271]
- PSMA3 (105308921): proteasome subunit alpha type-3 [K02727; EC 3.4.25.1]
- ACTR10 (105308931): actin-related protein 10 [K16576]
- TBPL2 (105309091): TATA box-binding protein-like protein 2 [K03120]
- PSMC6 (105309288): 26S proteasome regulatory subunit 10B [K03064]
- NDUFA3 (105309466): NADH dehydrogenase [ubiquinone] 1 alpha subcomplex subunit 3 [K03947]
- ACTR1A (105309658): alpha-centractin [K16575]
- PSMD13 (105309810): 26S proteasome non-ATPase regulatory subunit 13 [K03039]
- ATG14 (105310149): beclin 1-associated autophagy-related key regulator [K17889]
- 105310590: LOW QUALITY PROTEIN: tubulin beta-1 chain-like [K07375]
- 105311019: ubiquinol-cytochrome c reductase subunit 8 [K00418]
- 105311066: NADH dehydrogenase (ubiquinone) 1 alpha subcomplex subunit 10 [K03954]
- 111734519: NADH dehydrogenase (ubiquinone) Fe-S protein 6 [K03939]
- 111742157: NADH dehydrogenase (ubiquinone) flavoprotein 3 [K03944]
- 111745811: superoxide dismutase [Cu-Zn]-like [K04565; EC 1.15.1.1]

Compounds on the reference map, across all species:
L-Glutamate; Calcium cation; Potassium cation; D-myo-Inositol 1,4,5-trisphosphate; Sodium cation; 1-Phosphatidyl-1D-myo-inositol 3-phosphate

Diseases:
- Huntington disease (H00059)

Related pathways:
- Oxidative phosphorylation; RNA polymerase; Basal transcription factors; Proteasome; Calcium signaling pathway; p53 signaling pathway; Autophagy - animal; Protein processing in endoplasmic reticulum; Endocytosis; Apoptosis; Glutamatergic synapse
